Pathway: Two-component system - Sulfurimonas denitrificans
KEGG pathway tdn02020
Organism: Sulfurimonas denitrificans (Prokaryotes > Bacteria > Campylobacterota > Sulfurimonas)
Genes are placed on KEGG's reference pathway by orthology. The organism may not use every step.
Class: Environmental Information Processing > Signal transduction

Two-component signal transduction systems enable bacteria to sense, respond, and adapt to changes in their environment or in their intracellular state. Each two-component system consists of a sensor protein-histidine kinase (HK) and a response regulator (RR). In the prototypical two-component pathway, the sensor HK phosphorylates its own conserved His residue in response to a signal(s) in the environment. Subsequently, the phosphoryl group of HK is transferred onto a specific Asp residue on the RR. The activated RR can then effect changes in cellular physiology, often by regulating gene expression. Two-component pathways thus often enable cells to sense and respond to stimuli by inducing changes in transcription.

Interactions and regulation (reference wiring, genes placed by orthology):
Key: -> activation, -| inhibition, => induced expression, =| repressed expression, --- binding, -+- dissociation, ..> indirect effect, -/- lost interaction, ... state change.
Potassium cation -> Suden_0532 [kdpD]
Suden_0532 [kdpD] -> Suden_0531 [kdpE] (phosphorylation)
Suden_1482 [glnD] -> Suden_0642 [glnB]
Succinate/(S)-Malate/L-Aspartate is linked to Suden_1243 [dctB]/Suden_1990 [dctB]/Suden_0826 [dctB] (relation type not given)
the complex of Suden_0974 [cheA]/Suden_1530 [cheA]/Suden_1555 [cheA] + Suden_0269 [mcp] group (Suden_0269 [mcp], Suden_1178 [mcp], Suden_0988 [mcp], Suden_1653 [mcp], Suden_0972 [mcp]) + Suden_1529 [cheW]/Suden_0971 [cheW] -> Suden_1672 [cheY] group (Suden_1672 [cheY], Suden_0970 [cheY], Suden_1556 [cheY], Suden_1034 [cheY]); Suden_0978 [cheB]/Suden_1939 [cheB]; Suden_1257 [cheV]/Suden_1531 [cheV] (phosphorylation)
Suden_0978 [cheB]/Suden_1939 [cheB] -| Suden_0269 [mcp] group (demethylation)
Suden_0975 [cheR]/Suden_1940 [cheR] -> Suden_0269 [mcp] group (methylation)

Genes:
Suden_1559: two component transcriptional regulator, winged helix family [K07658]
Suden_1883: Periplasmic phosphate binding protein [K02040]
Suden_2098: Peptidase S1C, Do [K04771; EC 3.4.21.107]
Suden_0713: Peptidase S1 and S6, chymotrypsin/Hap [K04771; EC 3.4.21.107]
Suden_0882: cation efflux system protein [K07798]
Suden_0883: Resistance-Nodulation-Cell Division Superfamily transporter [K07787]
Suden_0173: Flagellin-like protein [K02406]
Suden_0172: Flagellin-like protein [K02406]
Suden_0706: sigma 28 (Flagella/Sporulation) [K02405]
Suden_1015: MotA/TolQ/ExbB proton channel [K02556]
Suden_0532: histidine kinase [K07646; EC 2.7.13.3]
Suden_0531: two component transcriptional regulator, winged helix family [K07667]
Suden_0001: chromosomal replication initiator protein, DnaA [K02313]
Suden_1456: hypothetical protein [K18093; EC 3.4.21.-]
Suden_1111: HpcH/HpaI aldolase [K01644; EC 4.1.3.34]
Suden_0439: carbon storage regulator, CsrA / carbon storage regulator, CsrA [K03563]
Suden_1482: metal dependent phosphohydrolase [K00990; EC 2.7.7.59]
Suden_0642: nitrogen regulatory protein P-II [K04751]
Suden_1889: L-glutamine synthetase [K01915; EC 6.3.1.2]
Suden_1243: PAS/PAC sensor signal transduction histidine kinase [K10125; EC 2.7.13.3]
Suden_1990: histidine kinase [K10125; EC 2.7.13.3]
Suden_0826: histidine kinase [K10125; EC 2.7.13.3]
Suden_1148: sigma-54 (RpoN) [K03092]
Suden_1438: Ni-Fe hydrogenase, small subunit [K06282; EC 1.12.99.6]
Suden_1434: Nickel-dependent hydrogenase b-type cytochrome subunit [K03620]
Suden_0975: MCP methyltransferase, CheR-type [K00575; EC 2.1.1.80]
Suden_1940: MCP methyltransferase, CheR-type [K00575; EC 2.1.1.80]
Suden_0269: methyl-accepting chemotaxis sensory transducer [K03406]
Suden_1178: methyl-accepting chemotaxis sensory transducer [K03406]
Suden_0988: methyl-accepting chemotaxis sensory transducer [K03406]
Suden_1653: methyl-accepting chemotaxis sensory transducer [K03406]
Suden_0972: methyl-accepting chemotaxis sensory transducer [K03406]
Suden_1529: CheW protein [K03408]
Suden_0971: CheW protein [K03408]
Suden_0974: CheA signal transduction histidine kinases [K03407; EC 2.7.13.3]
Suden_1530: CheA signal transduction histidine kinases [K03407; EC 2.7.13.3]
Suden_1555: putative CheA signal transduction histidine kinases [K03407; EC 2.7.13.3]
Suden_1672: response regulator receiver domain protein (CheY-like) [K03413]
Suden_0970: response regulator receiver domain protein (CheY-like) [K03413]
Suden_1556: response regulator receiver domain protein (CheY-like) [K03413]
Suden_1034: response regulator receiver domain protein (CheY-like) [K03413]
Suden_0978: response regulator receiver (CheY-like) modulated CheB methylesterase [K03412; EC 3.1.1.61, 3.5.1.44]
Suden_1939: CheB methylesterase [K03412; EC 3.1.1.61, 3.5.1.44]
Suden_1257: response regulator receiver (CheY-like) modulated CheW protein [K03415]
Suden_1531: response regulator receiver (CheY-like) modulated CheW protein [K03415]
Suden_1925: response regulator receiver domain protein (CheY-like) [K11443]
Suden_0416: histidine kinase [K19691; EC 2.7.13.3]
Suden_0512: cyclic nucleotide-binding domain (cNMP-BD) protein [K10914]
Suden_1921: Ubiquinol-cytochrome c reductase, iron-sulfur subunit [K00411; EC 7.1.1.8]
Suden_1920: Cytochrome b/b6-like protein [K00412]
Suden_1919: ubiquinol cytochrome c oxidoreductase, cytochrome C1 subunit [K00413]
Suden_0578: cytochrome c-553 [K08738]
FixN (Suden_0081): Cbb3-type cytochrome c oxidase subunit I [K00404; EC 7.1.1.9]
FixO (Suden_0082): Cbb3-type cytochrome c oxidase subunit II [K00405]
FixQ (Suden_0083): Cbb3-type cytochrome c oxidase subunit IV [K00407]
FixP (Suden_0084): Cbb3-type cytochrome c oxidase subunit III [K00406]
Suden_1705: Outer membrane efflux protein [K12340]
Suden_1361: Outer membrane efflux protein [K12340]
Suden_1442: Outer membrane efflux protein [K12340]
Suden_2040: Outer membrane efflux protein [K12340]
Suden_0534: Outer membrane efflux protein [K12340]
Suden_0208: response regulator receiver domain protein (CheY-like) [K20977]

Compounds on the reference map, across all species:
Oxygen; Orthophosphate; L-Glutamate; D-Glucose; Manganese; Oxaloacetate; Zinc cation; Succinate; L-Aspartate; L-Glutamine; Copper; Nitrite; D-Glucose 6-phosphate; Fumarate; (S)-Malate; Citrate; Acetoacetate; CO; Potassium cation; Nitrate; Hydrogen; Nickel; Magnesium cation; Ubiquinone; Nitric oxide; L-Noradrenaline; Nitrogen; L-Adrenaline; Menaquinone; L-Fucose; Trimethylamine N-oxide; Bacitracin; Tetrathionate; (3R)-3-Hydroxydodecanoyl-[acyl-carrier protein]; 2-Demethylmenaquinone; Fe-enterobactin; Vancomycin; Lead; Polymyxin B; N-(3-(S)-Hydroxybutyryl)homoserine lactone; 3-Hydroxy-palmitic acid methyl ester; Ramoplanin A2; Colistin sulfate; Fe3+; AI-2; 3',5'-Cyclic diGMP; CAI-1; 12-Methyltetradecanoic acid; cis-11-Methyl-2-dodecenoic acid; AIP-1; CSP; AIP-2; AIP-3; AIP-4; AgrD1 peptide

Related pathways:
Oxidative phosphorylation; Peptidoglycan biosynthesis; Nitrogen metabolism; Bacterial chemotaxis; Flagellar assembly; Bacterial secretion system
